Organism: Talaromyces amestolkiae. Proteins placed by automatic annotation (unreviewed entries).

Sub-pathway: AMP from IMP
Step 1 of 2: adenylosuccinate synthase (EC 6.3.4.4). Genes: BHQ10_003863 (A0A364KWH7)
  IMP + L-aspartate + GTP = N(6)-(1,2-dicarboxyethyl)-AMP + GDP + phosphate + 2 H(+) [RHEA:15753]
Step 2 of 2: adenylosuccinate lyase (EC 4.3.2.2). Genes: BHQ10_002764 (A0A364KT76)
  (2S)-2-[5-amino-1-(5-phospho-beta-D-ribosyl)imidazole-4-carboxamido]succinate = 5-amino-1-(5-phospho-beta-D-ribosyl)imidazole-4-carboxamide + fumarate [RHEA:23920]
  N(6)-(1,2-dicarboxyethyl)-AMP = fumarate + AMP [RHEA:16853]

Pathway: AMP biosynthesis via de novo pathway (purine metabolism) in Talaromyces amestolkiae.
